MapMan bin: Cell cycle organisation > DNA replication > elongation > single-stranded-DNA binding RPA complex > component RPA3
Species: Cucumis sativus L.
Database: MapMan bin assignment (PLAZA 5.0)
Identifier: 13.2.3.5.3
Parent bin: Cell cycle organisation > DNA replication > elongation > single-stranded-DNA binding RPA complex

Genes assigned to this bin (2):
- CsaV3_3G037350
- CsaV3_5G035370
